A KEGG organism pathway
Organism: Acinetobacter venetianus (Prokaryotes > Bacteria > other Gammaproteobacteria > Acinetobacter)
The steps and any description are KEGG's general ones. This genome's genes are matched to them by orthology.
Only part of this genome's gene assignments is listed here.

[Reactions]
Urea => Urea-1-carboxylate. ATP + Urea + HCO3- <=> ADP + Orthophosphate + Urea-1-carboxylate (R00774, EC 6.3.4.6). Catalysed by urea/guanidine carboxylase: uca (HWI77_08390), uca (HWI77_09450).
Urea-1-carboxylate => CO2. Urea-1-carboxylate + H2O <=> 2 CO2 + 2 Ammonia (R00005, EC 3.5.1.54). Catalysed by allophanate hydrolase: atzF (HWI77_08395).
ATP + Guanidine + HCO3- <=> ADP + Orthophosphate + Carboxyguanidine (R13626, EC 6.3.4.26). Catalysed by urea/guanidine carboxylase: uca.

Name of this pathway: Atrazine degradation - Acinetobacter venetianus
KEGG pathway avz00791
Class: Metabolism > Xenobiotics biodegradation and metabolism
